One subsystem of EMBL GEMs Streptosporangium roseum DSM 43021, a genome-scale metabolic model of Streptosporangium roseum DSM 43021: 6 reactions and 2 genes.
The model file names no subsystems; reactions are grouped by the subsystem or pathway that their identifiers have in BiGG, VMH, KEGG or MetaCyc, so a group may be only a fragment of its pathway.

1. Stearoyl CoA desaturase  n C180CoA   n C181CoA, EC 1.14.19.1
   H+ + NADPH + O2 + Stearoyl-CoA (n-C18:0CoA) => 2 H2O + NADP+ + Octadecenoyl-CoA (n-C18:1CoA)  (cytosol)
   Genes: WP_012888636.1

2. Fatty acid synthase  n C140, EC 2.3.1.85
   Dodecanoate (n-C12:0) + 3 H+ + Malonyl-CoA + 2 NADPH => CO2 + CoA + H2O + 2 NADP+ + Tetradecanoate (n-C14:0)  (cytosol)
   Genes: WP_012893484.1

3. PLCD
   H2O + Phosphatidyl 1D myo inositol => 1,2-Diacyl-sn-glycerol (dihexadecanoyl, n-C16:0) + H+ + 1D-myo-Inositol 1-phosphate  (cytosol)

4. PLIPA1E160, EC 3.1.1.32
   H2O + Phosphatidylethanolamine (dihexadecanoyl, n-C16:0) => 2-Acyl-sn-glycero-3-phosphoethanolamine (n-C16:0) + H+ + Hexadecanoate (n-C16:0)  (cytosol)

5. PLIPA1E180, EC 3.1.1.32
   H2O + Phosphatidylethanolamine (dioctadecanoyl, n-C18:0) => 2-Acyl-sn-glycero-3-phosphoethanolamine (n-C18:0) + H+ + Octadecanoate (n-C18:0)  (cytosol)

6. FAS200
   3 H+ + Malonyl-CoA + 2 NADPH + Octadecanoate (n-C18:0) => CO2 + CoA + H2O + 2 NADP+ + Arachidic acid  (cytosol)

Subsystem: Fatty Acid Metabolism